D-glycero-D-manno-heptose 7-phosphate biosynthesis in Halomonas ventosae

Class: Carbohydrate biosynthesis. Proteins placed by automatic annotation (unreviewed entries).

Sub-pathway: D-glycero-alpha-D-manno-heptose 7-phosphate and D-glycero-beta-D-manno-heptose 7-phosphate from sedoheptulose 7-phosphate
Step 1 of 1: D-sedoheptulose-7-phosphate isomerase (EC 5.3.1.28). Genes: gmhA (BCL64_101213, A0A2T0VSI6), gmhA (DFO68_10484, A0A4R6HUD6)
  2 D-sedoheptulose 7-phosphate = D-glycero-alpha-D-manno-heptose 7-phosphate + D-glycero-beta-D-manno-heptose 7-phosphate [RHEA:27489]
